# Bacillus amyloliquefaciens FS1092

Carbohydrate-active enzymes of this genome, by CAZy family (locus or protein name [GenBank protein]).
Taxonomy ID: 1390
Lineage: cellular organisms; Bacteria; Bacillati; Bacillota; Bacilli; Caryophanales; Bacillaceae; Bacillus; Bacillus subtilis group; group; Bacillus amyloliquefaciens
Glycoside Hydrolases (GH) in 44 proteins; GlycosylTransferases (GT) in 41 proteins; Polysaccharide Lyases (PL) in 3 proteins; Carbohydrate Esterases (CE) in 8 proteins; Auxiliary Activitys (AA) in 1 proteins; Carbohydrate-Binding Modules (CBM) in 20 proteins

GH1
  E3U39_10360 [QBQ45039.1]
  E3U39_20375 [QBQ46883.1]
  E3U39_02770 (LacG) [QBQ43681.1]
  E3U39_07425 [QBQ44521.1]
GH3
  E3U39_08175 [QBQ44660.1]
GH4
  E3U39_15050 [QBQ45894.1]
  E3U39_10435 [QBQ45053.1]
  E3U39_04785 [QBQ44039.1]
GH5+CBM3
  E3U39_21010 [QBQ47004.1]
GH11
  E3U39_11390 [QBQ45233.1]
GH13
  E3U39_14295 [QBQ45776.1]
  E3U39_04970 (TreC) [QBQ44075.1]
  E3U39_07670 [QBQ44568.1]
GH13+CBM26
  E3U39_07580 [QBQ44550.1]
GH16
  E3U39_10215 [QBQ45011.1]
GH18
  E3U39_01935 [QBQ43523.1]
GH23
  E3U39_14510 [QBQ45817.1]
  E3U39_19065 [QBQ46648.1]
  E3U39_20625 [QBQ46932.1]
  E3U39_03085 [QBQ43734.1]
GH26
  E3U39_10345 [QBQ45036.1]
GH30
  E3U39_20990 [QBQ47000.1]
  E3U39_20380 [QBQ46884.1]
GH32
  E3U39_12430 [QBQ45429.1]
  E3U39_10680 [QBQ45096.1]
  E3U39_09445 [QBQ44869.1]
GH43
  E3U39_15700 [QBQ46018.1]
  E3U39_10075 [QBQ44984.1]
GH43+CBM6
  E3U39_20985 [QBQ46999.1]
GH43+CBM91
  E3U39_21365 [QBQ47070.1]
GH46
  E3U39_13560 [QBQ45639.1]
GH51
  E3U39_15850 [QBQ46046.1]
  E3U39_15745 [QBQ46026.1]
GH53
  E3U39_02800 [QBQ43686.1]
GH68
  E3U39_09450 [QBQ44870.1]
GH73
  E3U39_16705 [QBQ46203.1]
  E3U39_14580 [QBQ45830.1]
  E3U39_11840 [QBQ45316.1]
GH126
  E3U39_06990 [QBQ44436.1]
GH171
  E3U39_08180 [QBQ44661.1]
GHnc
  E3U39_19045 [QBQ46644.1]
  E3U39_04770 [QBQ44036.1]
GT1
  E3U39_20470 [QBQ46902.1]
  E3U39_02705 [QBQ47087.1]
  E3U39_06195 [QBQ44302.1]
GT2
  E3U39_10695 [QBQ45099.1]
  E3U39_10725 [QBQ45105.1]
  E3U39_12515 [QBQ45443.1]
  E3U39_11940 [QBQ45334.1]
  E3U39_11815 [QBQ45311.1]
  E3U39_20255 [QBQ46861.1]
  E3U39_12540 [QBQ45448.1]
  E3U39_07940 [QBQ44619.1]
  E3U39_12530 [QBQ45446.1]
  E3U39_06975 [QBQ44433.1]
  E3U39_02240 [QBQ43580.1]
  E3U39_02370 [QBQ43606.1]
  E3U39_04610 [QBQ44005.1]
  E3U39_05180 [QBQ44117.1]
  E3U39_05145 [QBQ44110.1]
GT4
  E3U39_09520 [QBQ44884.1]
  E3U39_11920 [QBQ45331.1]
  E3U39_11945 [QBQ45335.1]
  E3U39_12520 [QBQ45444.1]
  E3U39_09505 [QBQ44881.1]
  E3U39_12510 [QBQ45442.1]
  E3U39_18770 (BshA) [QBQ46594.1]
GT8
  E3U39_10495 [QBQ45062.1]
GT26
  E3U39_11850 [QBQ45318.1]
GT28
  E3U39_20015 [QBQ46819.1]
  E3U39_01165 (MurG) [QBQ43377.1]
GT51
  E3U39_18840 [QBQ46608.1]
  E3U39_10970 [QBQ45151.1]
  E3U39_14170 [QBQ45753.1]
  E3U39_03720 [QBQ43856.1]
GT119
  E3U39_10645 [QBQ45089.1]
  E3U39_01170 (SpovE) [QBQ43378.1]
  E3U39_11435 (FtsW) [QBQ45241.1]
  E3U39_01355 [QBQ43413.1]
GT122
  E3U39_12525 [QBQ45445.1]
GTnc
  E3U39_10755 [QBQ45111.1]
  E3U39_05185 [QBQ44118.1]
  E3U39_05175 [QBQ44116.1]
PL1
  E3U39_10105 [QBQ44990.1]
  E3U39_05095 [QBQ44100.1]
PL9
  E3U39_12095 [QBQ45365.1]
CE4
  E3U39_17035 [QBQ46260.1]
  E3U39_08295 (PdaB) [QBQ44671.1]
  E3U39_04865 (PdaA) [QBQ44054.1]
  E3U39_00425 [QBQ43233.1]
  E3U39_03965 [QBQ43902.1]
CE7
  E3U39_07510 [QBQ44537.1]
CE9
  E3U39_12230 (NagA) [QBQ45390.1]
CE14
  E3U39_18765 (Bshb1) [QBQ46593.1]
AA10
  E3U39_21270 [QBQ47055.1]
CBM50
  E3U39_01800 [QBQ47083.1]
  E3U39_16230 (SafA) [QBQ46115.1]
  E3U39_16090 [QBQ46087.1]
  E3U39_18495 [QBQ46541.1]
  E3U39_01945 [QBQ43525.1]
  E3U39_06950 [QBQ44429.1]
  E3U39_02475 [QBQ43626.1]
  E3U39_02410 [QBQ43614.1]
  E3U39_02615 [QBQ43652.1]
  E3U39_01940 [QBQ43524.1]
CBM50+CBM50
  E3U39_20595 [QBQ46926.1]
  E3U39_04070 [QBQ43923.1]
CBM50+CBM50+CBM50+CBM50
  E3U39_20475 [QBQ46903.1]
CBM50+CBM50+CBM50+CBM50+CBM50
  E3U39_04100 [QBQ43929.1]
CBM50+CBM50+GH18
  E3U39_09115 [QBQ44811.1]
  E3U39_02190 [QBQ43571.1]